Organism: Oryza sativa ssp. indica
Source: MapMan bin assignment (PLAZA 5.0)

Factor (2):
OsR498G0714156900.01, OsR498G0816630800.01

RDR2-polymerase accessory protein (1):
OsR498G0715011500.01

De novo methylase (1):
OsR498G0305105900.01

SiRNA-integrating factor (4):
OsR498G0713955100.01 OsR498G0100650800.01 OsR498G0407558600.01 OsR498G0100651200.01

Accessory complex (6):
OsR498G0100493800.01, OsR498G0305281500.01, OsR498G0612023500.01, OsR498G0613010200.01, OsR498G0714154400.01, OsR498G0815525200.01

Non-canonical (2):
OsR498G0409279300.01, OsR498G1019028300.01

Downstream SUVH-DNAJ reader complex (5):
OsR498G1220874000.01, OsR498G1120473300.01, OsR498G1119367200.01, OsR498G0102193500.01, OsR498G0511085800.01

Auxiliary factor (6):
OsR498G0408027100.01, OsR498G1120078800.01, OsR498G0612408800.01, OsR498G0203773700.01, OsR498G0101273200.01, OsR498G1018282200.01

Stabilization factor (2):
OsR498G1221087400.01, OsR498G1221087800.01

Regulatory protein (4):
OsR498G0100172800.01 OsR498G0101598900.01 OsR498G0203461500.01 OsR498G0306496600.01

Polymerase-V auxiliary factor (1):
OsR498G0511141300.01

Polymerase-IV/V auxiliary factor (1):
OsR498G1220815400.01

Polymerase-IV-positioning factor (1):
OsR498G0612368500.01

Endoribonuclease (1):
OsR498G1018940300.01

SsRNA polymerase (1):
OsR498G0408725100.01

MapMan bin: Chromatin organisation > DNA methylation > RNA-directed DNA methylation (RdDM) pathway
Identifier: 12.5.1
Parent bin: Chromatin organisation > DNA methylation
Child terms with annotated genes: Chromatin organisation > DNA methylation > RNA-directed DNA methylation (RdDM) pathway > methyl-DNA-binding factor (SUVH2/9) (2); Chromatin organisation > DNA methylation > RNA-directed DNA methylation (RdDM) pathway > RDR2-polymerase accessory protein (CLSY1/2) (1); Chromatin organisation > DNA methylation > RNA-directed DNA methylation (RdDM) pathway > de novo DNA methylase (DRM) (1); Chromatin organisation > DNA methylation > RNA-directed DNA methylation (RdDM) pathway > siRNA-integrating factor (AGO) (4); Chromatin organisation > DNA methylation > RNA-directed DNA methylation (RdDM) pathway > DNA methylation accessory complex (DDR) (6); Chromatin organisation > DNA methylation > RNA-directed DNA methylation (RdDM) pathway > non-canonical RdDM pathway (2); Chromatin organisation > DNA methylation > RNA-directed DNA methylation (RdDM) pathway > downstream SUVH-DNAJ methylation reader complex (5); Chromatin organisation > DNA methylation > RNA-directed DNA methylation (RdDM) pathway > auxiliary factor (MORC) (6); Chromatin organisation > DNA methylation > RNA-directed DNA methylation (RdDM) pathway > stabilization factor (SGS3) (2); Chromatin organisation > DNA methylation > RNA-directed DNA methylation (RdDM) pathway > regulatory protein (IDN/IDP) (4); Chromatin organisation > DNA methylation > RNA-directed DNA methylation (RdDM) pathway > RNA polymerase-V auxiliary factor (KTF1/SPT5L) (1); Chromatin organisation > DNA methylation > RNA-directed DNA methylation (RdDM) pathway > RNA polymerase-IV/V auxiliary factor (RDM4) (1); Chromatin organisation > DNA methylation > RNA-directed DNA methylation (RdDM) pathway > RNA polymerase-IV-positioning factor (SHH) (1); Chromatin organisation > DNA methylation > RNA-directed DNA methylation (RdDM) pathway > endoribonuclease (DCL3) (1); Chromatin organisation > DNA methylation > RNA-directed DNA methylation (RdDM) pathway > ssRNA polymerase (RDR2) (1)
